MapMan bin: Lipid metabolism > glycerolipid biosynthesis > phosphatidylethanolamine > CDP-ethanolamine pathway > aminoalcohol phosphotransferase
Species: Spirodela polyrhiza
Database: MapMan bin assignment (PLAZA 5.0)
Identifier: 5.2.4.1.4
Parent bin: Lipid metabolism > glycerolipid biosynthesis > phosphatidylethanolamine > CDP-ethanolamine pathway

Genes assigned to this bin (2):
- Spipo16G0036700
- Spipo1G0032500
